Organism: Mycetocola miduiensis. Proteins placed by automatic annotation (unreviewed entries).

Member: beta-ketoacyl-[acyl-carrier-protein] synthase I (EC 2.3.1.41); beta-ketoacyl-[acyl-carrier-protein] synthase II (EC 2.3.1.179). Genes: SAMN05216219_2487 (A0A1I5CQF1)
  a fatty acyl-[ACP] + malonyl-[ACP] + H(+) = a 3-oxoacyl-[ACP] + holo-[ACP] + CO2 [RHEA:22836]
  (9Z)-hexadecenoyl-[ACP] + malonyl-[ACP] + H(+) = 3-oxo-(11Z)-octadecenoyl-[ACP] + holo-[ACP] + CO2 [RHEA:55040]
Other members. Genes: acpP (SAMN05216219_2486, A0A1I5CQN2)

Pathway: fatty acid biosynthesis (lipid metabolism) in Mycetocola miduiensis.
